UDP-alpha-D-glucuronate biosynthesis in Methyloprofundus sedimenti

Class: Nucleotide-sugar biosynthesis. Proteins placed by automatic annotation (unreviewed entries).

Sub-pathway: UDP-alpha-D-glucuronate from UDP-alpha-D-glucose
Step 1 of 1: UDP-glucose 6-dehydrogenase (EC 1.1.1.22). Genes: AU255_08540 (A0A1V8M8H8)
  UDP-alpha-D-glucose + 2 NAD(+) + H2O = UDP-alpha-D-glucuronate + 2 NADH + 3 H(+) [RHEA:23596]
